MapMan bin: Carbohydrate metabolism > starch metabolism
Species: Beta vulgaris subsp. vulgaris
Database: MapMan bin assignment (MapMan store resource 534)
Identifier: 3.2
Parent bin: Carbohydrate metabolism
Child terms with annotated genes: Carbohydrate metabolism > starch metabolism > granule initiation (4); Carbohydrate metabolism > starch metabolism > biosynthesis (19); Carbohydrate metabolism > starch metabolism > degradation (32)

Carbohydrate metabolism > starch metabolism > granule initiation (4):
bv6_154740_ypdy bv7_161440_jmfw bv2_030570_wjjc bv9_220610_cqjo

Carbohydrate metabolism > starch metabolism > biosynthesis (19):
- bv1_007110_kmky
- bv1_007880_snqy
- bv1_021130_kmjg
- bv2_039540_ztqe
- bv2_046740_cftk
- bv3_051810_ukzq
- bv3_066000_riyk
- bv4_088550_hpuw
- bv5_104250_hkdf
- bv5_124290_zexi
- bv5_125350_kfkn
- bv7_160030_hzqt
- bv8_186180_hqgk
- bv8_198150_nayp
- bv9_206950_yrsx
- bv9_217200_yktd
- bv_000130_xgwe
- bv_002560_gnkg
- bv_004380_znjm

Carbohydrate metabolism > starch metabolism > degradation (32):
bv1_004720_hxrm bv1_008450_wfuk bv1_021820_ccxs bv1_022780_kfqc bv2_027020_qtpw bv2_030020_zwop bv2_046340_qkot bv2_046980_rfxn bv3_056650_pnaf bv3_063750_qqqz bv3_064960_inps bv4_090400_idsy bv5_112380_aiap bv5_124880_dagi bv5_126940_dnrk bv6_136860_nzis bv6_139310_njqn bv6_154560_czku bv6_155850_rdsf bv7_156520_dpin bv7_157460_yfqi bv7_172800_uqiw bv8_200740_hneu bv9_203760_kqcr bv9_206490_xymj
bv9_213260_ajic bv9_213270_eewa bv9_213280_ryxz bv9_213370_tufc bv_003830_qnmf bv_005770_atmm bv_010910_scan
